Arginine and proline metabolism in Corynebacterium glutamicum ATCC 13032
Subsystem of EMBL GEMs Corynebacterium glutamicum ATCC 13032, a genome-scale metabolic model of Corynebacterium glutamicum ATCC 13032. It holds 27 reactions and 24 genes.
The model file names no subsystems; reactions are grouped by the subsystem or pathway that their identifiers have in BiGG, VMH, KEGG or MetaCyc, so a group may be only a fragment of its pathway.

1. Acetylornithine deacetylase, EC 3.5.1.16
   N2-Acetyl-L-ornithine + H2O -> Acetate + Ornithine  (cytosol)
   Genes: NP_601922.1

2. Ornithine carbamoyltransferase, EC 2.1.3.3
   Carbamoyl phosphate + Ornithine <-> L-Citrulline + H+ + Phosphate  (cytosol)
   Genes: NP_600258.1 or NP_600617.1

3. Argininosuccinate synthase, EC 6.3.4.5
   L-Aspartate + ATP + L-Citrulline -> AMP + N(omega)-(L-Arginino)succinate + H+ + Diphosphate  (cytosol)
   Genes: NP_600619.1

4. Argininosuccinate lyase, EC 4.3.2.1
   N(omega)-(L-Arginino)succinate <-> L-Arginine + Fumarate  (cytosol)
   Genes: NP_600620.1

5. Ornithine cyclodeaminase, EC 4.3.1.12
   Ornithine -> Ammonium + L-Proline  (cytosol)
   Genes: NP_600796.1

6. Proline dehydrogenase, EC 1.5.99.8
   FAD + L-Proline -> 1-Pyrroline-5-carboxylate + FADH2 + H+  (cytosol)
   Genes: NP_599351.1

7. 1-pyrroline-5-carboxylate dehydrogenase, EC 1.5.1.12
   1-Pyrroline-5-carboxylate + 2 H2O + NAD+ -> L-Glutamate + H+ + NADH  (cytosol)
   Genes: NP_599351.1

8. N-acetylglutamate synthase, EC 2.3.1.1
   Acetyl-CoA + L-Glutamate -> N-Acetyl-L-glutamate + CoA + H+  (cytosol)
   Genes: NP_600614.1

9. Acetylglutamate kinase, EC 2.7.2.8
   N-Acetyl-L-glutamate + ATP -> N-Acetyl-L-glutamyl 5-phosphate + ADP  (cytosol)
   Genes: NP_600615.1

10. N-acetyl-g-glutamyl-phosphate reductase, EC 1.2.1.38
   N-Acetyl-L-glutamate 5-semialdehyde + NADP+ + Phosphate <-> N-Acetyl-L-glutamyl 5-phosphate + H+ + NADPH  (cytosol)
   Genes: NP_600613.1

11. Acetylornithine transaminase, EC 2.6.1.11
   N2-Acetyl-L-ornithine + 2-Oxoglutarate <-> N-Acetyl-L-glutamate 5-semialdehyde + L-Glutamate  (cytosol)
   Genes: NP_600616.1 or NP_601639.1

12. N-acetylornithine deacetylase
   N-Acetyl-L-glutamate 5-semialdehyde + H2O -> Acetate + L-Glutamate 5-semialdehyde  (cytosol)
   Genes: NP_601922.1

13. L-glutamate 5-semialdehyde dehydratase (spontaneous)
   L-Glutamate 5-semialdehyde -> 1-Pyrroline-5-carboxylate + H+ + H2O  (cytosol)
   Genes: none (spontaneous)

14. Pyrroline-5-carboxylate reductase, EC 1.5.1.2
   1-Pyrroline-5-carboxylate + 2 H+ + NADPH -> NADP+ + L-Proline  (cytosol)
   Genes: NP_599658.1

15. Pyrroline-5-carboxylate reductase(nadh), EC 1.5.99.8
   1-Pyrroline-5-carboxylate + 2 H+ + NADH -> NAD+ + L-Proline  (cytosol)
   Genes: NP_599658.1

16. Glutamate 5-kinase, EC 2.7.2.11
   ATP + L-Glutamate -> ADP + L-Glutamate 5-phosphate  (cytosol)
   Genes: NP_601557.2

17. Glutamate-5-semialdehyde dehydrogenase, EC 1.2.1.41
   L-Glutamate 5-phosphate + H+ + NADPH -> L-Glutamate 5-semialdehyde + NADP+ + Phosphate  (cytosol)
   Genes: NP_601555.1

18. Glutamate 5 semialdehyde dehydrogenase, EC 1.2.1.41
   L-Glutamate 5-phosphate + H+ + NADH -> L-Glutamate 5-semialdehyde + NAD+ + Phosphate  (cytosol)
   Genes: NP_601555.1

19. Adenosylmethionine decarboxylase, EC 4.1.1.50
   S-Adenosyl-L-methionine + H+ -> S-Adenosylmethioninamine + CO2  (cytosol)

20. Spermidine synthase, EC 2.5.1.16
   S-Adenosylmethioninamine + Putrescine -> 5-Methylthioadenosine + H+ + Spermidine  (cytosol)
   Genes: NP_601897.1

21. Methylthioadenosine nucleosidase, EC 3.2.2.9
   5-Methylthioadenosine + H2O -> 5-Methylthio-D-ribose + Adenine  (cytosol)
   Genes: NP_601994.1

22. Carbamoyl-phosphate synthase (glutamine-hydrolysing), EC 6.3.5.5
   2 ATP + L-Glutamine + H2O + Bicarbonate -> 2 ADP + Carbamoyl phosphate + L-Glutamate + 2 H+ + Phosphate  (cytosol)
   Genes: NP_600823.1 or NP_600824.1

23. Putrescine Transaminase, EC 2.6.1.82
   2-Oxoglutarate + Putrescine -> 4-Aminobutanal + L-Glutamate  (cytosol)
   Genes: NP_601639.1

24. Aminobutyraldehyde dehydrogenase, EC 1.2.1.3
   4-Aminobutanal + H2O + NAD+ -> 4-Aminobutanoate + 2 H+ + NADH  (cytosol)
   Genes: NP_599784.1 or NP_601867.1

25. 4-aminobutyrate transaminase, EC 2.6.1.19
   4-Aminobutanoate + 2-Oxoglutarate -> L-Glutamate + Succinic semialdehyde  (cytosol)
   Genes: NP_599724.1 or NP_601639.1

26. Succinate-semialdehyde dehydrogenase (NAD), EC 1.2.1.24
   H2O + NAD+ + Succinic semialdehyde -> 2 H+ + NADH + Succinate  (cytosol)
   Genes: NP_599302.1

27. Succinate-semialdehyde dehydrogenase (NADP), EC 1.2.1.79
   H2O + NADP+ + Succinic semialdehyde -> 2 H+ + NADPH + Succinate  (cytosol)
   Genes: NP_599302.1 or NP_599784.1 or NP_601908.1